Lipopolysaccharide biosynthesis in Phaeobacter gallaeciensis

Class: Bacterial outer membrane biogenesis. Proteins placed by automatic annotation (unreviewed entries).

Member: 3-deoxy-8-phosphooctulonate synthase (EC 2.5.1.55). Genes: kdsA (JL2886_03382, A0A1B0ZW31)
  D-arabinose 5-phosphate + phosphoenolpyruvate + H2O = 3-deoxy-alpha-D-manno-2-octulosonate-8-phosphate + phosphate [RHEA:14053]
